RNA degradation - Chlamydia buteonis
KEGG pathway cbue03018
Organism: Chlamydia buteonis (Prokaryotes > Bacteria > Chlamydiota > Chlamydia)
Genes are placed on KEGG's reference pathway by orthology. The organism may not use every step.
Class: Genetic Information Processing > Folding, sorting and degradation

Genes:
eno (HBN95_00730): phosphopyruvate hydratase [K01689; EC 4.2.1.11]
pnp (HBN95_01745): polyribonucleotide nucleotidyltransferase [K00962; EC 2.7.7.8]
HBN95_04265: VacB/RNase II family 3'-5' exoribonuclease [K12573; EC 3.1.13.1]
rho (HBN95_04845): transcription termination factor Rho [K03628]
HBN95_02520: diphosphate--fructose-6-phosphate 1-phosphotransferase [K00850; EC 2.7.1.11]
dnaK (HBN95_04260): molecular chaperone DnaK [K04043]
HBN95_00635: molecular chaperone GroEL [K04077; EC 5.6.1.7]
groL (HBN95_02355): chaperonin GroEL [K04077; EC 5.6.1.7]
pcnB (HBN95_01595): polynucleotide adenylyltransferase PcnB [K00970; EC 2.7.7.19]
HBN95_00935: CCA tRNA nucleotidyltransferase [K00974; EC 2.7.7.72, 3.1.3.-, 3.1.4.-]
